# Chromatin organisation > DNA methylation > RNA-directed DNA methylation (RdDM) pathway > RNA polymerase-IV-positioning factor (SHH)

Organism: Durio zibethinus
Source: MapMan bin assignment (PLAZA 5.0)

Genes assigned to this bin (4):
Duzib192G0362 Duzib168G1566 Duzib213G0605 Duzib268G1455

Identifier: 12.5.1.7
Parent bin: Chromatin organisation > DNA methylation > RNA-directed DNA methylation (RdDM) pathway
